Pyrimidine biosynthesis in Glaciibacter superstes SW19

Genome GCF_030866825.1 (Actinomycetota); 9 of 10 orthologous groups present.

- PyrB, Asparta (COG0540; Hte carbamoyltransferase, catalytic subunit): QU604_RS10950 (WP_308464673.1, 317 aa)
- AllB, Dihydroorotase (COG0044; EC 3.5.2.3): QU604_RS06190 (WP_308467935.1, 484 aa), QU604_RS10945 (WP_308464672.1, 448 aa), QU604_RS19505 (WP_308466256.1, 460 aa), QU604_RS20560 (WP_308466461.1, 477 aa)
- PyrD, Dihydroorotate dehydrogenase (COG0167; EC 1.3.5.2): QU604_RS10080 (WP_308468672.1, 343 aa)
- PyrE, Orotate phosphoribosyltransferase (COG0461; EC 2.4.2.10): QU604_RS20530 (WP_308468991.1, 184 aa)
- PyrF, Orotidine-5'-phosphate decarboxylase (COG0284; EC 4.1.1.23): QU604_RS10925 (WP_308468830.1, 288 aa)
- Adk, Adenylate kinase (COG0563; EC 2.7.4.3): QU604_RS04150 (WP_308467532.1, 212 aa)
- PyrH, Uridylate kinase (COG0528; EC 2.7.4.22): QU604_RS12535 (WP_308464963.1, 238 aa)
- Ndk, Nucleoside diphosphate kinase (COG0105; EC 2.7.4.6): QU604_RS11970 (WP_308464860.1, 139 aa)
- PyrG, CTP synthase (UTP-ammonia lyase) (COG0504; EC 6.3.4.2): QU604_RS08850 (WP_308468880.1, 562 aa)
Not found in this genome: PyrC (COG0418)
